Organism: Homo sapiens
Evidence: text mining, prediction, high-throughput screens or automatic expansion of pathway diagrams; not curated as such by hand

Text-mined or predicted regulation:
- AHR (Aryl hydrocarbon receptor) induces transcription of [this gene product] [GEREDB; PMID 20478272]
- ZNF263 (Zinc finger protein 263) regulates transcription of [this gene product] [PAZAR, DoRothEA confidence D; PMID 19887448]
- Transcription factors without a cited paper, each regulates transcription of [this gene product]: BCL3, BCLAF1, ELF1, FOSL1, GATA2, GTF2B, HDAC2, HMGN3, IRF1, JUN, SIN3A, SMARCA4, SMARCB1, TAF1, XRCC4, YY1 [ENCODE-proximal]; CTCF, FOS, FOXA1, MITF [PAZAR, DoRothEA confidence D]; EGR1, ETS1, STAT1 [ENCODE-proximal, PAZAR, DoRothEA confidence D]; ELF5, ZNF197 [ReMap, DoRothEA confidence D]; ESR1, TFAP2A [RegNetwork, TRED, DoRothEA confidence D]; MYC, SP1 [ENCODE-proximal, RegNetwork, TRED, DoRothEA confidence D]; ZKSCAN1 [HOCOMOCO, ReMap, DoRothEA confidence C]

Target: UBE2L3
Identifier: P68036
Protein name: Ubiquitin-conjugating enzyme E2 L3